L-methionine biosynthesis via de novo pathway in Campylobacter novaezeelandiae

Class: Amino-acid biosynthesis. Proteins placed by automatic annotation (unreviewed entries).

Sub-pathway: L-homoserine from L-aspartate
Step 1 of 3: aspartate kinase (EC 2.7.2.4). Genes: DU473_07190 (A0A4Q9JUL2)
  L-aspartate + ATP = 4-phospho-L-aspartate + ADP [RHEA:23776]
Step 2 of 3: aspartate-semialdehyde dehydrogenase (EC 1.2.1.11). Genes: asd (DU473_00295, A0A4Q9JVT0)
  L-aspartate 4-semialdehyde + phosphate + NADP(+) = 4-phospho-L-aspartate + NADPH + H(+) [RHEA:24284]
Step 3 of 3: homoserine dehydrogenase (EC 1.1.1.3). Genes: DU473_01205 (A0A4Q9JWW5)
  L-homoserine + NADP(+) = L-aspartate 4-semialdehyde + NADPH + H(+) [RHEA:15761]
